Organism: Neptunomonas marina. Proteins placed by automatic annotation (unreviewed entries).

Sub-pathway: AMP from ADP
Step 1 of 1: adenylate kinase (EC 2.7.4.3). Genes: adk (EOE65_10835, A0A437Q8C3)
  AMP + ATP = 2 ADP [RHEA:12973]

Pathway: AMP biosynthesis via salvage pathway (purine metabolism) in Neptunomonas marina.
